# Metabolism of xenobiotics by cytochrome P450 - Oncorhynchus kisutch (coho salmon)
KEGG pathway oki00980
Organism: Oncorhynchus kisutch (coho salmon) (Eukaryotes > Animals > Fishes > other Teleostei)
The steps and any description are KEGG's general ones. This genome's genes are matched to them by orthology.
Class: Metabolism > Xenobiotics biodegradation and metabolism

## Reactions
(1R,2S)-Naphthalene 1,2-oxide => (1R)-Hydroxy-(2R)-glutathionyl-1,2-dihydronaphthalene. (1R,2S)-Naphthalene 1,2-oxide + Glutathione <=> (1R)-Hydroxy-(2R)-glutathionyl-1,2-dihydronaphthalene (R07002, EC 2.5.1.18). Catalysed by glutathione S-transferase: 109869272, 109870348, 109871738, 109874138, 109874545, gstt1a (109878116), gstr (109883379), 109885468, 109885469, mgst3b (109894577), gstt2 (109895651), gsto1 (109899724), 109899872, 109903445, 116360575, 116371866; prostaglandin-H2 D-isomerase / glutathione transferase: hpgds (109875212); glutathione S-transferase kappa 1: 109868238, 109879286; glutathione S-transferase P: 109864869, 109905299, 109906033.
(1R,2S)-Naphthalene 1,2-oxide => 1,2-Dihydronaphthalene-1,2-diol. (1R,2S)-Naphthalene 1,2-oxide + H2O <=> 1,2-Dihydronaphthalene-1,2-diol (R07013, EC 3.3.2.9). Catalysed by microsomal epoxide hydrolase: 109866501, 109870261, 109870264, 109900267.
1,2-Dihydronaphthalene-1,2-diol => Naphthalene-1,2-diol. 1,2-Dihydronaphthalene-1,2-diol + NADP+ <=> Naphthalene-1,2-diol + NADPH + H+ (R07015, EC 1.3.1.20). Catalysed by dihydrodiol dehydrogenase / D-xylose 1-dehydrogenase (NADP): 109887167, dhdh.2 (109887179), 109902841.
(1S,2R)-Naphthalene 1,2-oxide => (1R)-Glutathionyl-(2R)-hydroxy-1,2-dihydronaphthalene. (1S,2R)-Naphthalene 1,2-oxide + Glutathione <=> (1R)-Glutathionyl-(2R)-hydroxy-1,2-dihydronaphthalene (R07003, EC 2.5.1.18). Catalysed by glutathione S-transferase: 109869272, 109870348, 109871738, 109874138, 109874545, gstt1a, gstr, 109885468, 109885469, mgst3b, gstt2, gsto1, 109899872, 109903445, 116360575, 116371866; prostaglandin-H2 D-isomerase / glutathione transferase: hpgds; glutathione S-transferase kappa 1: 109868238, 109879286; glutathione S-transferase P: 109864869, 109905299, 109906033.
(1S,2R)-Naphthalene 1,2-oxide => (1S)-Hydroxy-(2S)-glutathionyl-1,2-dihydronaphthalene. (1S,2R)-Naphthalene 1,2-oxide + Glutathione <=> (1S)-Hydroxy-(2S)-glutathionyl-1,2-dihydronaphthalene (R07004, EC 2.5.1.18). Catalysed by glutathione S-transferase: 109869272, 109870348, 109871738, 109874138, 109874545, gstt1a, gstr, 109885468, 109885469, mgst3b, gstt2, gsto1, 109899872, 109903445, 116360575, 116371866; prostaglandin-H2 D-isomerase / glutathione transferase: hpgds; glutathione S-transferase kappa 1: 109868238, 109879286; glutathione S-transferase P: 109864869, 109905299, 109906033.
(1S,2R)-Naphthalene 1,2-oxide => 1,2-Dihydronaphthalene-1,2-diol. (1S,2R)-Naphthalene 1,2-oxide + H2O <=> 1,2-Dihydronaphthalene-1,2-diol (R07014, EC 3.3.2.9). Catalysed by microsomal epoxide hydrolase: 109866501, 109870261, 109870264, 109900267.
1-Nitronaphthalene-7,8-oxide => 1-Nitro-7-hydroxy-8-glutathionyl-7,8-dihydronaphthalene. 1-Nitronaphthalene-7,8-oxide + Glutathione <=> 1-Nitro-7-hydroxy-8-glutathionyl-7,8-dihydronaphthalene (R07023, EC 2.5.1.18). Catalysed by glutathione S-transferase: 109869272, 109870348, 109871738, 109874138, 109874545, gstt1a, gstr, 109885468, 109885469, mgst3b, gstt2, gsto1, 109899872, 109903445, 116360575, 116371866; prostaglandin-H2 D-isomerase / glutathione transferase: hpgds; glutathione S-transferase kappa 1: 109868238, 109879286; glutathione S-transferase P: 109864869, 109905299, 109906033.
1-Nitronaphthalene-7,8-oxide => 1-Nitro-7-glutathionyl-8-hydroxy-7,8-dihydronaphthalene. 1-Nitronaphthalene-7,8-oxide + Glutathione <=> 1-Nitro-7-glutathionyl-8-hydroxy-7,8-dihydronaphthalene (R07024, EC 2.5.1.18). Catalysed by glutathione S-transferase: 109869272, 109870348, 109871738, 109874138, 109874545, gstt1a, gstr, 109885468, 109885469, mgst3b, gstt2, gsto1, 109899872, 109903445, 116360575, 116371866; prostaglandin-H2 D-isomerase / glutathione transferase: hpgds; glutathione S-transferase kappa 1: 109868238, 109879286; glutathione S-transferase P: 109864869, 109905299, 109906033.
1-Nitronaphthalene-5,6-oxide => 1-Nitro-5-hydroxy-6-glutathionyl-5,6-dihydronaphthalene. 1-Nitronaphthalene-5,6-oxide + Glutathione <=> 1-Nitro-5-hydroxy-6-glutathionyl-5,6-dihydronaphthalene (R07025, EC 2.5.1.18). Catalysed by glutathione S-transferase: 109869272, 109870348, 109871738, 109874138, 109874545, gstt1a, gstr, 109885468, 109885469, mgst3b, gstt2, gsto1, 109899872, 109903445, 116360575, 116371866; prostaglandin-H2 D-isomerase / glutathione transferase: hpgds; glutathione S-transferase kappa 1: 109868238, 109879286; glutathione S-transferase P: 109864869, 109905299, 109906033.
1-Nitronaphthalene-5,6-oxide => 1-Nitro-5-glutathionyl-6-hydroxy-5,6-dihydronaphthalene. 1-Nitronaphthalene-5,6-oxide + Glutathione <=> 1-Nitro-5-glutathionyl-6-hydroxy-5,6-dihydronaphthalene (R07026, EC 2.5.1.18). Catalysed by glutathione S-transferase: 109869272, 109870348, 109871738, 109874138, 109874545, gstt1a, gstr, 109885468, 109885469, mgst3b, gstt2, gsto1, 109899872, 109903445, 116360575, 116371866; prostaglandin-H2 D-isomerase / glutathione transferase: hpgds; glutathione S-transferase kappa 1: 109868238, 109879286; glutathione S-transferase P: 109864869, 109905299, 109906033.
1-Nitronaphthalene-5,6-oxide => 1-Nitro-5,6-dihydroxy-dihydronaphthalene. 1-Nitronaphthalene-5,6-oxide + H2O <=> 1-Nitro-5,6-dihydroxy-dihydronaphthalene (R07027, EC 3.3.2.9). Catalysed by microsomal epoxide hydrolase: 109866501, 109870261, 109870264, 109900267.
Bromobenzene-3,4-oxide => 3,4-Dihydro-3-hydroxy-4-S-glutathionyl bromobenzene. Bromobenzene-3,4-oxide + Glutathione <=> 3,4-Dihydro-3-hydroxy-4-S-glutathionyl bromobenzene (R07069, EC 2.5.1.18). Catalysed by glutathione S-transferase: 109869272, 109870348, 109871738, 109874138, 109874545, gstt1a, gstr, 109885468, 109885469, mgst3b, gstt2, gsto1, 109899872, 109903445, 116360575, 116371866; prostaglandin-H2 D-isomerase / glutathione transferase: hpgds; glutathione S-transferase kappa 1: 109868238, 109879286; glutathione S-transferase P: 109864869, 109905299, 109906033.
Bromobenzene-3,4-oxide => Bromobenzene-3,4-dihydrodiol. Bromobenzene-3,4-oxide + H2O <=> Bromobenzene-3,4-dihydrodiol (R07071, EC 3.3.2.9). Catalysed by microsomal epoxide hydrolase: 109866501, 109870261, 109870264, 109900267.
Bromobenzene-2,3-oxide => 2,3-Dihydro-2-S-glutathionyl-3-hydroxy bromobenzene. Bromobenzene-2,3-oxide + Glutathione <=> 2,3-Dihydro-2-S-glutathionyl-3-hydroxy bromobenzene (R07070, EC 2.5.1.18). Catalysed by glutathione S-transferase: 109869272, 109870348, 109871738, 109874138, 109874545, gstt1a, gstr, 109885468, 109885469, mgst3b, gstt2, gsto1, 109899872, 109903445, 116360575, 116371866; prostaglandin-H2 D-isomerase / glutathione transferase: hpgds; glutathione S-transferase kappa 1: 109868238, 109879286; glutathione S-transferase P: 109864869, 109905299, 109906033.
Bromobenzene-2,3-oxide => Bromobenzene-2,3-dihydrodiol. Bromobenzene-2,3-oxide + H2O <=> Bromobenzene-2,3-dihydrodiol (R07072, EC 3.3.2.9). Catalysed by microsomal epoxide hydrolase: 109866501, 109870261, 109870264, 109900267.
Benzo[a]pyrene => Benzo[a]pyrene-4,5-oxide + Benzo[a]pyrene-9,10-oxide + Benzo[a]pyrene-7,8-oxide. Benzo[a]pyrene + NADPH + Oxygen + H+ <=> Benzo[a]pyrene-9,10-oxide + NADP+ + H2O (R07079, EC 1.14.14.1). Catalysed by cytochrome P450 family 1 subfamily B1: cyp1b1 (109889798), 109899606.
Benzo[a]pyrene-7,8-oxide => Benzo[a]pyrene-7,8-dihydrodiol. Benzo[a]pyrene-7,8-oxide + H2O <=> Benzo[a]pyrene-7,8-dihydrodiol (R07082, EC 3.3.2.9). Catalysed by microsomal epoxide hydrolase: 109866501, 109870261, 109870264, 109900267.
Benzo[a]pyrene-7,8-dihydrodiol => 7,8-Dihydro-7-hydroxy-8-S-glutathionyl-benzo[a]pyrene. Benzo[a]pyrene-7,8-dihydrodiol + Glutathione <=> 7,8-Dihydro-7-hydroxy-8-S-glutathionyl-benzo[a]pyrene + H2O (R07084, EC 2.5.1.18). Catalysed by glutathione S-transferase: 109869272, 109870348, 109871738, 109874138, 109874545, gstt1a, gstr, 109885468, 109885469, mgst3b, gstt2, gsto1, 109899872, 109903445, 116360575, 116371866; prostaglandin-H2 D-isomerase / glutathione transferase: hpgds; glutathione S-transferase kappa 1: 109868238, 109879286; glutathione S-transferase P: 109864869, 109905299, 109906033.
Benzo[a]pyrene-7,8-dihydrodiol => Benzo[a]pyrene-7,8-dihydrodiol-9,10-oxide. Benzo[a]pyrene-7,8-dihydrodiol + NADPH + Oxygen + H+ <=> Benzo[a]pyrene-7,8-dihydrodiol-9,10-oxide + NADP+ + H2O (R07085, EC 1.14.14.1). Catalysed by cytochrome P450 family 1 subfamily B1: cyp1b1, 109899606.
9-Hydroxybenzo[a]pyrene => 9-Hydroxybenzo[a]pyrene-4,5-oxide. 9-Hydroxybenzo[a]pyrene + NADPH + Oxygen + H+ <=> 9-Hydroxybenzo[a]pyrene-4,5-oxide + NADP+ + H2O (R07087, EC 1.14.14.1). Catalysed by cytochrome P450 family 1 subfamily B1: cyp1b1, 109899606.
Benzo[a]pyrene-4,5-oxide => 4,5-Dihydro-4-hydroxy-5-S-glutathionyl-benzo[a]pyrene. Benzo[a]pyrene-4,5-oxide + Glutathione <=> 4,5-Dihydro-4-hydroxy-5-S-glutathionyl-benzo[a]pyrene (R07083, EC 2.5.1.18). Catalysed by glutathione S-transferase: 109869272, 109870348, 109871738, 109874138, 109874545, gstt1a, gstr, 109885468, 109885469, mgst3b, gstt2, gsto1, 109899872, 109903445, 116360575, 116371866; prostaglandin-H2 D-isomerase / glutathione transferase: hpgds; glutathione S-transferase kappa 1: 109868238, 109879286; glutathione S-transferase P: 109864869, 109905299, 109906033.
Benzo[a]pyrene => Benzo[a]pyrene-4,5-oxide + Benzo[a]pyrene-9,10-oxide + Benzo[a]pyrene-7,8-oxide. Benzo[a]pyrene + NADPH + Oxygen + H+ <=> Benzo[a]pyrene-7,8-oxide + NADP+ + H2O (R07080, EC 1.14.14.1). Catalysed by cytochrome P450 family 1 subfamily B1: cyp1b1, 109899606.
Benzo[a]pyrene => Benzo[a]pyrene-4,5-oxide + Benzo[a]pyrene-9,10-oxide + Benzo[a]pyrene-7,8-oxide. Benzo[a]pyrene + NADPH + Oxygen + H+ <=> Benzo[a]pyrene-4,5-oxide + NADP+ + H2O (R07081, EC 1.14.14.1). Catalysed by cytochrome P450 family 1 subfamily B1: cyp1b1, 109899606.
2,2-Dichloroacetaldehyde => S-(2,2-Dichloro-1-hydroxy)ethyl glutathione. 2,2-Dichloroacetaldehyde + Glutathione <=> S-(2,2-Dichloro-1-hydroxy)ethyl glutathione (R07091, EC 2.5.1.18). Catalysed by glutathione S-transferase: 109869272, 109870348, 109871738, 109874138, 109874545, gstt1a, gstr, 109885468, 109885469, mgst3b, gstt2, gsto1, 109899872, 109903445, 116360575, 116371866; prostaglandin-H2 D-isomerase / glutathione transferase: hpgds; glutathione S-transferase kappa 1: 109868238, 109879286; glutathione S-transferase P: 109864869, 109905299, 109906033.
1,1-Dichloroethylene epoxide => 2-(S-Glutathionyl)acetyl chloride. 1,1-Dichloroethylene epoxide + Glutathione <=> 2-(S-Glutathionyl)acetyl chloride + Hydrochloric acid (R07092, EC 2.5.1.18). Catalysed by glutathione S-transferase: 109869272, 109870348, 109871738, 109874138, 109874545, gstt1a, gstr, 109885468, 109885469, mgst3b, gstt2, gsto1, 109899872, 109903445, 116360575, 116371866; prostaglandin-H2 D-isomerase / glutathione transferase: hpgds; glutathione S-transferase kappa 1: 109868238, 109879286; glutathione S-transferase P: 109864869, 109905299, 109906033.
2-(S-Glutathionyl)acetyl chloride => 2-(S-Glutathionyl)acetyl glutathione. 2-(S-Glutathionyl)acetyl chloride + Glutathione <=> 2-(S-Glutathionyl)acetyl glutathione + Hydrochloric acid (R07094, EC 2.5.1.18). Catalysed by glutathione S-transferase: 109869272, 109870348, 109871738, 109874138, 109874545, gstt1a, gstr, 109885468, 109885469, mgst3b, gstt2, gsto1, 109899872, 109903445, 116360575, 116371866; prostaglandin-H2 D-isomerase / glutathione transferase: hpgds; glutathione S-transferase kappa 1: 109868238, 109879286; glutathione S-transferase P: 109864869, 109905299, 109906033.
Chloroacetyl chloride => S-(2-Chloroacetyl)glutathione. Chloroacetyl chloride + Glutathione <=> S-(2-Chloroacetyl)glutathione + Hydrochloric acid (R07093, EC 2.5.1.18). Catalysed by glutathione S-transferase: 109869272, 109870348, 109871738, 109874138, 109874545, gstt1a, gstr, 109885468, 109885469, mgst3b, gstt2, gsto1, 109899872, 109903445, 116360575, 116371866; prostaglandin-H2 D-isomerase / glutathione transferase: hpgds; glutathione S-transferase kappa 1: 109868238, 109879286; glutathione S-transferase P: 109864869, 109905299, 109906033.
Chloral hydrate => Trichloroacetate. Chloral hydrate + NAD+ <=> Trichloroacetate + NADH + H+ (R07104, EC 1.2.1.5). Catalysed by aldehyde dehydrogenase (NAD(P)+): aldh3b4 (109871497), 109892284, 109893596.
Chloral hydrate => Trichloroethanol. Chloral hydrate + NADH + H+ <=> Trichloroethanol + NAD+ + H2O (R07105, EC 1.1.1.1). Catalysed by S-(hydroxymethyl)glutathione dehydrogenase / alcohol dehydrogenase: 109864832, 109894409.
Trichloroethanol <=> Trichloroethanol glucuronide. Trichloroethanol + UDP-glucuronate <=> Trichloroethanol glucuronide + UDP (R07106, EC 2.4.1.17). Catalysed by glucuronosyltransferase: 109870853, 109871863, 109875977, 109877153, 109878359, 109880398, 109881055, 109881058, 109886171, 109887049, 109892642, 109895081, 109897092, 109899503, 116356321.
Trichloroethene => S-(1,2-Dichlorovinyl)glutathione. Trichloroethene + Glutathione <=> S-(1,2-Dichlorovinyl)glutathione + Hydrochloric acid (R07100, EC 2.5.1.18). Catalysed by glutathione S-transferase: 109869272, 109870348, 109871738, 109874138, 109874545, gstt1a, gstr, 109885468, 109885469, mgst3b, gstt2, gsto1, 109899872, 109903445, 116360575, 116371866; prostaglandin-H2 D-isomerase / glutathione transferase: hpgds; glutathione S-transferase kappa 1: 109868238, 109879286; glutathione S-transferase P: 109864869, 109905299, 109906033.
2-Bromoacetaldehyde => S-(Formylmethyl)glutathione. 2-Bromoacetaldehyde + Glutathione <=> S-(Formylmethyl)glutathione + Hydrobromic acid (R07116, EC 2.5.1.18). Catalysed by glutathione S-transferase: 109869272, 109870348, 109871738, 109874138, 109874545, gstt1a, gstr, 109885468, 109885469, mgst3b, gstt2, gsto1, 109899872, 109903445, 116360575, 116371866; prostaglandin-H2 D-isomerase / glutathione transferase: hpgds; glutathione S-transferase kappa 1: 109868238, 109879286; glutathione S-transferase P: 109864869, 109905299, 109906033.
1,2-Dibromoethane => Glutathione episulfonium ion. 1,2-Dibromoethane + Glutathione + H+ <=> Glutathione episulfonium ion + 2 Hydrobromic acid (R07113, EC 2.5.1.18). Catalysed by glutathione S-transferase: 109869272, 109870348, 109871738, 109874138, 109874545, gstt1a, gstr, 109885468, 109885469, mgst3b, gstt2, gsto1, 109899872, 109903445, 116360575, 116371866; prostaglandin-H2 D-isomerase / glutathione transferase: hpgds; glutathione S-transferase kappa 1: 109868238, 109879286; glutathione S-transferase P: 109864869, 109905299, 109906033.
Aflatoxin B1-exo-8,9-epoxide => Aflatoxin B1exo-8,9-epoxide-GSH. Aflatoxin B1-exo-8,9-epoxide + Glutathione <=> Aflatoxin B1exo-8,9-epoxide-GSH (R09409, EC 2.5.1.18). Catalysed by glutathione S-transferase: 109869272, 109870348, 109871738, 109874138, 109874545, gstt1a, gstr, 109885468, 109885469, mgst3b, gstt2, gsto1, 109899872, 109903445, 116360575, 116371866; prostaglandin-H2 D-isomerase / glutathione transferase: hpgds; glutathione S-transferase kappa 1: 109868238, 109879286; glutathione S-transferase P: 109864869, 109905299, 109906033.
Aflatoxin B1-exo-8,9-epoxide => Aflatoxin B1 diol. Aflatoxin B1-exo-8,9-epoxide + H2O <=> Aflatoxin B1 diol (R09410, EC 3.3.2.9). Catalysed by microsomal epoxide hydrolase: 109866501, 109870261, 109870264, 109900267.
Aflatoxin B1 dialdehyde <=> 1,2,3,4-Tetrahydro-alpha,7-dihydroxy-beta-(hydroxymethyl)-9-methoxy-3,4-dioxocyclopenta[c][1]benzopyran-6-propanal (R09412). Catalysed by aflatoxin B1 aldehyde reductase: akr7a3 (109896439).
1,2,3,4-Tetrahydro-alpha,7-dihydroxy-beta-(hydroxymethyl)-9-methoxy-3,4-dioxocyclopenta[c][1]benzopyran-6-propanal <=> 6-[2,3-Dihydroxy-1-(hydroxymethyl)propyl]-1,2-dihydro-7-hydroxy-9-methoxy-cyclopenta[c][1]benzopyran-3,4-dione (R09414). Catalysed by aflatoxin B1 aldehyde reductase: akr7a3.
Aflatoxin B1 dialdehyde <=> alpha-(1,2-Dihydroxyethyl)-1,2,3,4-tetrahydro-7-hydroxy-9-methoxy-3,4-dioxocyclopenta[c][1]benzopyran-6-acetaldehyde (R09413). Catalysed by aflatoxin B1 aldehyde reductase: akr7a3.
alpha-(1,2-Dihydroxyethyl)-1,2,3,4-tetrahydro-7-hydroxy-9-methoxy-3,4-dioxocyclopenta[c][1]benzopyran-6-acetaldehyde <=> 6-[2,3-Dihydroxy-1-(hydroxymethyl)propyl]-1,2-dihydro-7-hydroxy-9-methoxy-cyclopenta[c][1]benzopyran-3,4-dione (R09415). Catalysed by aflatoxin B1 aldehyde reductase: akr7a3.
7,12-Dimethylbenz[a]anthracene => 1a,11b-Dihydro-4,9-dimethylbenz[a]anthra[3,4-b]oxirene. 7,12-Dimethylbenz[a]anthracene + Oxygen + NADPH + H+ <=> 1a,11b-Dihydro-4,9-dimethylbenz[a]anthra[3,4-b]oxirene + H2O + NADP+ (R09416, EC 1.14.14.1). Catalysed by cytochrome P450 family 1 subfamily B1: cyp1b1, 109899606.
1a,11b-Dihydro-4,9-dimethylbenz[a]anthra[3,4-b]oxirene => trans-3,4-Dihydro-3,4-dihydroxy-7,12-dimethylbenz[a]anthracene. 1a,11b-Dihydro-4,9-dimethylbenz[a]anthra[3,4-b]oxirene + H2O <=> trans-3,4-Dihydro-3,4-dihydroxy-7,12-dimethylbenz[a]anthracene (R09417, EC 3.3.2.9). Catalysed by microsomal epoxide hydrolase: 109866501, 109870261, 109870264, 109900267.
trans-3,4-Dihydro-3,4-dihydroxy-7,12-dimethylbenz[a]anthracene => (1aalpha,2beta,3alpha,11calpha)-1a,2,3,11c-Tetrahydro-6,11-dimethylbenzo[6,7]phenanthro[3,4-b]oxirene-2,3-diol. trans-3,4-Dihydro-3,4-dihydroxy-7,12-dimethylbenz[a]anthracene + Oxygen + NADPH + H+ <=> (1aalpha,2beta,3alpha,11calpha)-1a,2,3,11c-Tetrahydro-6,11-dimethylbenzo[6,7]phenanthro[3,4-b]oxirene-2,3-diol + H2O + NADP+ (R09418, EC 1.14.14.1). Catalysed by cytochrome P450 family 1 subfamily B1: cyp1b1, 109899606.
4-(N-Nitrosomethylamino)-1-(3-pyridyl)-1-butanone => 4-(Methylnitrosamino)-1-(3-pyridyl)-1-butanol. 4-(N-Nitrosomethylamino)-1-(3-pyridyl)-1-butanone + NADPH + H+ <=> 4-(Methylnitrosamino)-1-(3-pyridyl)-1-butanol + NADP+ (R09420, EC 1.1.1.146, 1.1.1.184). Catalysed by carbonyl reductase 1: 109874436, cbr1 (109890688), 109903150, cbr1l (116358250); corticosteroid 11-beta-dehydrogenase isozyme 1: 109874764, 109897840, 109902963.
Links 4-(Methylnitrosamino)-1-(3-pyridyl)-1-butanol and 4-(Methylnitrosamino)-1-(3-pyridyl)-1-butanol glucuronide. 4-(Methylnitrosamino)-1-(3-pyridyl)-1-butanol + UDP-glucuronate <=> 4-(Methylnitrosamino)-1-(3-pyridyl)-1-butanol glucuronide + UDP (R09426, EC 2.4.1.17). Catalysed by glucuronosyltransferase: 109870853, 109871863, 109875977, 109877153, 109878359, 109880398, 109881055, 109881058, 109886171, 109887049, 109892642, 109895081, 109897092, 109899503, 116356321.
Links 4-(Methylnitrosamino)-1-(3-pyridyl)-1-butanol and NNAL-N-glucuronide. 4-(Methylnitrosamino)-1-(3-pyridyl)-1-butanol + UDP-glucuronate <=> NNAL-N-glucuronide + UDP (R09427, EC 2.4.1.17). Catalysed by glucuronosyltransferase: 109870853, 109871863, 109875977, 109877153, 109878359, 109880398, 109881055, 109881058, 109886171, 109887049, 109892642, 109895081, 109897092, 109899503, 116356321.
7,12-Dimethylbenz[a]anthracene => 7,12-Dimethylbenz[a]anthracene 5,6-oxide. 7,12-Dimethylbenz[a]anthracene + Oxygen + NADPH + H+ <=> 7,12-Dimethylbenz[a]anthracene 5,6-oxide + H2O + NADP+ (R09442, EC 1.14.14.1). Catalysed by cytochrome P450 family 1 subfamily B1: cyp1b1, 109899606.
7,12-Dimethylbenz[a]anthracene 5,6-oxide => trans-5,6-Dihydro-5,6-dihydroxy-7,12-dimethylbenz[a]anthracene. 7,12-Dimethylbenz[a]anthracene 5,6-oxide + H2O <=> trans-5,6-Dihydro-5,6-dihydroxy-7,12-dimethylbenz[a]anthracene (R09443, EC 3.3.2.9). Catalysed by microsomal epoxide hydrolase: 109866501, 109870261, 109870264, 109900267.

## Compounds on the reference map, across all species
Nicotine; Naphthalene; 1,4-Naphthoquinone; Naphthalene-1,2-diol; 1,2-Dihydronaphthalene-1,2-diol; Chloroacetic acid; Trichloroethene; Aflatoxin B1; Chloral hydrate; Trichloroethanol; Benzo[a]pyrene; Bromobenzene; 1,2-Dibromoethane; TCE epoxide; Dichloroacetate; Trichloroacetate; Aflatoxin B1exo-8,9-epoxide-GSH; 2-Naphthol; 1-Naphthol; 1,1-Dichloroethylene; 1-Nitronaphthalene; 4-Bromophenol; 9-Hydroxybenzo[a]pyrene; 1,2-Naphthoquinone; 1,2-Dihydroxy-3,4-epoxy-1,2,3,4-tetrahydronaphthalene; 1,4-Dihydroxynaphthalene; (1R,2S)-Naphthalene 1,2-oxide; (1S,2R)-Naphthalene 1,2-oxide; 1-Nitrosonaphthalene; N-Hydroxy-1-aminonaphthalene; 1-Naphthylamine; (1R)-Hydroxy-(2R)-glutathionyl-1,2-dihydronaphthalene; (1S)-Hydroxy-(2S)-glutathionyl-1,2-dihydronaphthalene; (1R)-Glutathionyl-(2R)-hydroxy-1,2-dihydronaphthalene; (1R)-Hydroxy-(2R)-N-acetyl-L-cysteinyl-1,2-dihydronaphthalene; (1R)-N-Acetyl-L-cysteinyl-(2R)-hydroxy-1,2-dihydronaphthalene; (1S)-Hydroxy-(2S)-N-acetyl-L-cysteinyl-1,2-dihydronaphthalene; (1R,2R)-3-[(1,2-Dihydro-2-hydroxy-1-naphthalenyl)thio]-2-oxopropanoic acid; 1-Nitronaphthalene-5,6-oxide; 1-Nitro-5,6-dihydroxy-dihydronaphthalene; 1-Nitronaphthalene-7,8-oxide; 1-Nitro-7-hydroxy-8-glutathionyl-7,8-dihydronaphthalene; 1-Nitro-7-glutathionyl-8-hydroxy-7,8-dihydronaphthalene; 1-Nitro-5-hydroxy-6-glutathionyl-5,6-dihydronaphthalene; 1-Nitro-5-glutathionyl-6-hydroxy-5,6-dihydronaphthalene; Bromobenzene-3,4-oxide; Bromobenzene-2,3-oxide; 2-Bromophenol; Bromobenzene-2,3-dihydrodiol; 4-Bromocatechol; Bromobenzene-3,4-dihydrodiol; 4-Bromophenol-2,3-epoxide; 4-Bromo-3,5-cyclohexadiene-1,2-dione; 3,4-Dihydro-3-hydroxy-4-S-glutathionyl bromobenzene; 2,3-Dihydro-2-S-glutathionyl-3-hydroxy bromobenzene; Benzo[a]pyrene-9,10-oxide; Benzo[a]pyrene-7,8-oxide; Benzo[a]pyrene-4,5-oxide; Benzo[a]pyrene-7,8-dihydrodiol; Benzo[a]pyrene-7,8-dihydrodiol-9,10-oxide; 9-Hydroxybenzo[a]pyrene-4,5-oxide; 4,5-Dihydro-4-hydroxy-5-S-glutathionyl-benzo[a]pyrene; 7,8-Dihydro-7-hydroxy-8-S-glutathionyl-benzo[a]pyrene; 1,1-Dichloroethylene epoxide; 2,2-Dichloroacetaldehyde; Chloroacetyl chloride; 2,2-Dichloro-1,1-ethanediol; S-(2,2-Dichloro-1-hydroxy)ethyl glutathione; 2-S-Glutathionyl acetate; 2-(S-Glutathionyl)acetyl glutathione; S-(2-Chloroacetyl)glutathione; 2-(S-Glutathionyl)acetyl chloride; Chloral; Dichloroacetyl chloride; S-(1,2-Dichlorovinyl)glutathione; Trichloroethanol glucuronide; 2-Bromoacetaldehyde; S-(Formylmethyl)glutathione; Thiodiacetic acid; Thiodiacetic acid sulfoxide; Glutathione episulfonium ion; S-(2-Hydroxyethyl)glutathione; S-(2-Hydroxyethyl)-N-acetyl-L-cysteine; S-[2-(N7-Guanyl)ethyl]-N-acetyl-L-cysteine; 4-(N-Nitrosomethylamino)-1-(3-pyridyl)-1-butanone; Aflatoxin M1; 7,12-Dimethylbenz[a]anthracene; 1a,11b-Dihydro-4,9-dimethylbenz[a]anthra[3,4-b]oxirene; trans-3,4-Dihydro-3,4-dihydroxy-7,12-dimethylbenz[a]anthracene; (1aalpha,2beta,3alpha,11calpha)-1a,2,3,11c-Tetrahydro-6,11-dimethylbenzo[6,7]phenanthro[3,4-b]oxirene-2,3-diol; 7-Hydroxymethyl-12-methylbenz[a]anthracene; 7-Hydroxymethyl-12-methylbenz[a]anthracene sulfate; 4-[(Hydroxymethyl)nitrosoamino]-1-(3-pyridinyl)-1-butanone; 4-(Nitrosoamino)-1-(3-pyridinyl)-1-butanone; 4-Hydroxy-1-(3-pyridinyl)-1-butanone; 4-Hydroxy-4-(methylnitrosoamino)-1-(3-pyridinyl)-1-butanone; 4-Oxo-1-(3-pyridyl)-1-butanone; N-Nitrosomethanamine; 3-Succinoylpyridine; 4-(Methylnitrosamino)-1-(3-pyridyl)-1-butanol; 1-(Methylnitrosoamino)-4-(3-pyridinyl)-1,4-butanediol; 5-(3-Pyridyl)-2-hydroxytetrahydrofuran; gamma-Hydroxy-3-pyridinebutanoate; alpha-[3-[(Hydroxymethyl)nitrosoamino]propyl]-3-pyridinemethanol; alpha-[3-(Nitrosoamino)propyl]-3-pyridinemethanol; 1-(3-Pyridinyl)-1,4-butanediol; Aflatoxin Q1; Aflatoxin B1-exo-8,9-epoxide; Aflatoxin B1 diol; Aflatoxin B1 dialdehyde; 6-[2,3-Dihydroxy-1-(hydroxymethyl)propyl]-1,2-dihydro-7-hydroxy-9-methoxy-cyclopenta[c][1]benzopyran-3,4-dione; 1,2,3,4-Tetrahydro-alpha,7-dihydroxy-beta-(hydroxymethyl)-9-methoxy-3,4-dioxocyclopenta[c][1]benzopyran-6-propanal; alpha-(1,2-Dihydroxyethyl)-1,2,3,4-tetrahydro-7-hydroxy-9-methoxy-3,4-dioxocyclopenta[c][1]benzopyran-6-acetaldehyde; Aflatoxin-M1-8,9-epoxide; Aflatoxin B1-endo-8,9-epoxide; 4-(Methylnitrosamino)-1-(1-oxido-3-pyridinyl)-1-butanone; 4-(Methylnitrosamino)-1-(3-pyridyl-N-oxide)-1-butanol; 7,12-Dimethylbenz[a]anthracene 5,6-oxide; 4-(Methylnitrosamino)-1-(3-pyridyl)-1-butanol glucuronide; NNAL-N-glucuronide; trans-5,6-Dihydro-5,6-dihydroxy-7,12-dimethylbenz[a]anthracene
